GMP biosynthesis via salvage pathway in Streptococcus pneumoniae D39

Class: Purine metabolism. Proteins placed by automatic annotation (unreviewed entries).

Sub-pathway: GMP from guanine
Step 1 of 1: hypoxanthine phosphoribosyltransferase (EC 2.4.2.8). Genes: hpt (SPD_0012, A0A0H2ZP27)
  IMP + diphosphate = hypoxanthine + 5-phospho-alpha-D-ribose 1-diphosphate [RHEA:17973]
  GMP + diphosphate = guanine + 5-phospho-alpha-D-ribose 1-diphosphate [RHEA:25424]
